Target: Prepl
Organism: Rattus norvegicus (translated from human by orthology)
Evidence: text mining, prediction, high-throughput screens or automatic expansion of pathway diagrams; not curated as such by hand
Identifier: A0A0G2JX67

Text-mined or predicted regulation:
- Transcription factors without a cited paper, each regulates transcription of Prepl: A0A8I5ZMQ8, Foxp1, Spi1 [PAZAR, DoRothEA confidence D]; Atf4 [ReMap, DoRothEA confidence D]; Cebpb, Max, Myc, Yy1 [ENCODE-proximal]; Ets1 [JASPAR, PAZAR, DoRothEA confidence C]